One subsystem of iYali4 (Yarrowia_lipolytica_W29-GEM), a genome-scale metabolic model of Yarrowia lipolytica CLIB122: 9 reactions and 16 genes.

reaction | equation | compartment | EC | gene rule | PMID
alpha,alpha-trehalase | H2O + trehalose => 2 D-glucose | vacuole | - | YALI0E07744g | -
alpha,alpha-trehalose-phosphate synthase (UDP-forming) | D-glucose 6-phosphate + UDP-D-glucose => alpha,alpha-trehalose 6-phosphate + H+ + UDP | cytoplasm | - | YALI0E14685g and YALI0D14476g and YALI0E31086g | -
trehalose-phosphatase | alpha,alpha-trehalose 6-phosphate + H2O => phosphate + trehalose | cytoplasm | - | YALI0E14685g and YALI0D14476g and YALI0E31086g | -
alpha,alpha-trehalase | H2O + trehalose => 2 D-glucose | cytoplasm | - | YALI0D15598g | -
exo-1,3-beta-glucan glucohydrase | (1-3)-beta-D-glucan + H2O => D-glucose | extracellular | - | YALI0B03564g or YALI0B17996g or YALI0F05390g | -
glucan 1,4-alpha-glucosidase, vacuole | glycogen + H2O => D-glucose | vacuole | - | YALI0E05203g | -
glycogen (starch) synthase | H2O + UDP-D-glucose => glycogen + H+ + UDP | cytoplasm | - | (YALI0C21065g and YALI0F18502g) or (YALI0F08723g and YALI0F18502g) | -
glucan 1,4-alpha-glucosidase | glycogen + H2O => D-glucose | cytoplasm | - | YALI0A19074g | -
cellobiose glucohydrolase | cellobiose + H2O => 2 D-glucose | cytoplasm | - | YALI0F01672g or YALI0D18381g or YALI0B14289g | -

Genes: YALI0E07744g, YALI0D15598g, YALI0E14685g, YALI0D14476g, YALI0E31086g, YALI0B03564g, YALI0B17996g, YALI0F05390g, YALI0A19074g, YALI0E05203g, YALI0C21065g, YALI0F18502g, YALI0F08723g, YALI0F01672g, YALI0D18381g, YALI0B14289g

Subsystem: Starch and sucrose metabolism